Regulon: ORGLA03G0387300 targets (part 1 of 14)
Species: Oryza glaberrima
Database: PlantRegMap

Genes with the motif in their promoter (20376):
ORGLA07G0147100, ORGLA09G0137700, ORGLA12G0123500, EPlOGLG00000008628, ORGLA05G0206700, EPlOGLG00000003150, ORGLA01G0002500, ORGLA08G0126600, ORGLA04G0002500, ORGLA07G0103000, ORGLA04G0017700, ORGLA03G0157500, ORGLA06G0151200, ORGLA05G0191700, ORGLA12G0122600, EPlOGLG00000021343, EPlOGLG00000011492, ORGLA12G0060400, ORGLA02G0247900, EPlOGLG00000038582, EPlOGLG00000018647, ORGLA12G0011800, ORGLA01G0185200, EPlOGLG00000012167, ORGLA04G0136700,
EPlOGLG00000033935, ORGLA08G0125500, ORGLA07G0016900, EPlOGLG00000033906, ORGLA02G0300000, ORGLA04G0185700, ORGLA03G0352100, ORGLA08G0003400, EPlOGLG00000002318, ORGLA03G0297200, EPlOGLG00000038574, EPlOGLG00000019997, EPlOGLG00000007506, ORGLA02G0223300, ORGLA03G0088600, ORGLA09G0113100, ORGLA11G0127000, EPlOGLG00000041122, ORGLA01G0320200, ORGLA08G0042100, ORGLA02G0214200, ORGLA03G0336600, EPlOGLG00000025461, ORGLA04G0207900, ORGLA07G0209300,
EPlOGLG00000026036, ORGLA10G0147800, ORGLA02G0046800, ORGLA01G0027000, ORGLA03G0129900, ORGLA02G0141200, EPlOGLG00000035079, ORGLA07G0023500, ORGLA12G0014900, EPlOGLG00000007866, ORGLA03G0240800, ORGLA04G0113200, EPlOGLG00000016177, ORGLA01G0054400, ORGLA06G0164300, ORGLA08G0193100, ORGLA10G0078900, ORGLA07G0164900, ORGLA03G0135800, ORGLA05G0209300, ORGLA05G0046600, ORGLA02G0020800, ORGLA05G0049200, EPlOGLG00000020221, ORGLA02G0108800,
ORGLA08G0008900, EPlOGLG00000025368, ORGLA02G0050000, ORGLA06G0152900, ORGLA11G0131600, EPlOGLG00000004126, ORGLA01G0309100, ORGLA12G0146000, ORGLA02G0161500, EPlOGLG00000001442, ORGLA11G0015100, ORGLA01G0339300, EPlOGLG00000016600, ORGLA03G0181100, EPlOGLG00000031447, EPlOGLG00000030677, ORGLA08G0173400, EPlOGLG00000000833, ORGLA07G0176200, EPlOGLG00000031682, ORGLA01G0079800, ORGLA04G0154600, ORGLA12G0071700, EPlOGLG00000021655, ORGLA04G0239000,
ORGLA07G0267000, ORGLA09G0163000, EPlOGLG00000009125, ORGLA01G0348100, ORGLA11G0047700, ORGLA03G0213900, EPlOGLG00000006863, ORGLA02G0249300, EPlOGLG00000003138, ORGLA03G0348500, EPlOGLG00000020199, ORGLA02G0333300, ORGLA08G0167900, ORGLA06G0191500, ORGLA10G0021200, ORGLA01G0237100, ORGLA02G0013900, ORGLA08G0201600, EPlOGLG00000031743, ORGLA11G0074000, EPlOGLG00000032173, EPlOGLG00000029225, ORGLA03G0176700, ORGLA10G0030500, EPlOGLG00000038452,
ORGLA06G0069400, ORGLA06G0153000, EPlOGLG00000036835, ORGLA06G0029900, ORGLA03G0072100, EPlOGLG00000033503, ORGLA05G0013700, ORGLA07G0127200, ORGLA03G0324600, EPlOGLG00000024591, EPlOGLG00000022078, ORGLA02G0014600, EPlOGLG00000040512, EPlOGLG00000019996, ORGLA10G0005400, ORGLA08G0126200, EPlOGLG00000021363, EPlOGLG00000018053, ORGLA08G0216400, ORGLA03G0185200, ORGLA03G0053300, EPlOGLG00000012800, ORGLA01G0344100, ORGLA02G0002100, ORGLA03G0264500,
EPlOGLG00000040821, ORGLA02G0146800, ORGLA05G0109800, ORGLA11G0013700, ORGLA03G0100300, ORGLA06G0163900, ORGLA04G0008000, ORGLA07G0216500, ORGLA12G0094800, ORGLA05G0025200, ORGLA05G0061500, ORGLA03G0388200, ORGLA05G0032500, ORGLA01G0232300, ORGLA05G0101600, EPlOGLG00000005006, ORGLA09G0117800, ORGLA08G0108400, ORGLA01G0118200, ORGLA05G0077600, ORGLA02G0178900, ORGLA03G0344200, ORGLA05G0081400, ORGLA07G0232400, EPlOGLG00000029188,
EPlOGLG00000033655, ORGLA09G0178000, EPlOGLG00000031780, EPlOGLG00000026021, ORGLA07G0171600, ORGLA04G0052700, ORGLA05G0019800, ORGLA08G0222400, ORGLA02G0013700, EPlOGLG00000026077, ORGLA02G0055900, ORGLA03G0113400, EPlOGLG00000035473, ORGLA08G0075900, ORGLA03G0349800, EPlOGLG00000038086, ORGLA09G0040200, ORGLA01G0328200, ORGLA07G0231900, ORGLA03G0141200, ORGLA05G0102100, ORGLA11G0048600, EPlOGLG00000002684, ORGLA06G0182000, ORGLA02G0209400,
ORGLA08G0140900, ORGLA07G0266200, ORGLA10G0122400, ORGLA05G0072200, ORGLA03G0116200, ORGLA01G0399300, ORGLA07G0186200, EPlOGLG00000018289, ORGLA02G0275000, ORGLA03G0196800, EPlOGLG00000017099, ORGLA01G0253800, ORGLA03G0062900, ORGLA02G0312500, ORGLA06G0120400, ORGLA03G0002100, ORGLA10G0088900, ORGLA04G0141300, ORGLA07G0004300, ORGLA05G0213500, ORGLA07G0112600, EPlOGLG00000040588, ORGLA01G0002900, EPlOGLG00000022065, EPlOGLG00000035559,
ORGLA10G0088800, ORGLA05G0083400, EPlOGLG00000002278, EPlOGLG00000020523, ORGLA12G0022500, ORGLA08G0171100, ORGLA04G0244500, ORGLA11G0144700, ORGLA12G0090400, ORGLA05G0086600, ORGLA03G0074900, ORGLA12G0194100, EPlOGLG00000030443, ORGLA05G0167400, ORGLA01G0175400, EPlOGLG00000008982, ORGLA08G0128500, ORGLA04G0246800, EPlOGLG00000010411, EPlOGLG00000001855, ORGLA03G0376800, EPlOGLG00000034040, ORGLA12G0147100, ORGLA01G0138200, ORGLA05G0139000,
ORGLA12G0175200, EPlOGLG00000012323, ORGLA04G0263800, ORGLA12G0014100, ORGLA02G0087700, ORGLA11G0114000, ORGLA07G0029800, ORGLA01G0342700, ORGLA12G0177300, ORGLA07G0224100, ORGLA01G0354500, ORGLA06G0121600, ORGLA07G0030700, ORGLA10G0053400, ORGLA05G0124400, ORGLA09G0013800, ORGLA06G0061300, ORGLA06G0222500, ORGLA03G0090400, EPlOGLG00000028090, ORGLA01G0211100, ORGLA12G0115800, ORGLA04G0230700, ORGLA10G0019600, ORGLA03G0043700,
ORGLA11G0162800, ORGLA04G0156000, ORGLA07G0250800, ORGLA02G0264000, ORGLA06G0087100, ORGLA01G0335500, ORGLA02G0033300, EPlOGLG00000013617, ORGLA01G0021600, EPlOGLG00000013361, ORGLA03G0411500, ORGLA07G0132900, EPlOGLG00000006932, ORGLA12G0201800, ORGLA09G0139600, ORGLA11G0039300, ORGLA10G0114300, EPlOGLG00000027186, ORGLA11G0172300, ORGLA05G0190300, ORGLA07G0202800, EPlOGLG00000038587, ORGLA05G0030600, EPlOGLG00000002124, ORGLA05G0246000,
ORGLA09G0048500, ORGLA08G0041900, ORGLA07G0098300, ORGLA01G0042100, ORGLA07G0145100, ORGLA07G0143900, ORGLA02G0272200, ORGLA08G0166200, EPlOGLG00000038373, ORGLA11G0208000, ORGLA12G0175300, ORGLA08G0067400, ORGLA01G0014300, ORGLA04G0278300, ORGLA10G0127200, EPlOGLG00000038521, ORGLA08G0096300, ORGLA03G0246100, ORGLA07G0004600, ORGLA02G0227200, ORGLA09G0106600, EPlOGLG00000025392, ORGLA01G0254700, ORGLA12G0026500, ORGLA01G0083700,
ORGLA03G0267900, EPlOGLG00000022625, ORGLA02G0260400, ORGLA06G0062100, ORGLA06G0016900, ORGLA07G0206400, ORGLA07G0150600, ORGLA05G0196200, ORGLA12G0134400, ORGLA06G0103600, ORGLA08G0141200, ORGLA12G0133900, ORGLA08G0071000, EPlOGLG00000028355, ORGLA04G0239700, ORGLA07G0134300, ORGLA09G0097400, ORGLA12G0112600, ORGLA04G0150000, ORGLA07G0036900, ORGLA03G0004600, ORGLA02G0019300, ORGLA11G0103200, EPlOGLG00000019325, ORGLA02G0320900,
ORGLA06G0038200, EPlOGLG00000018472, ORGLA03G0282200, ORGLA01G0294800, ORGLA06G0057700, ORGLA12G0179800, ORGLA06G0067600, EPlOGLG00000034287, ORGLA08G0133800, ORGLA11G0008600, ORGLA03G0163400, ORGLA05G0225900, ORGLA04G0004500, EPlOGLG00000003155, ORGLA05G0233900, ORGLA09G0140000, ORGLA06G0162000, ORGLA10G0089100, ORGLA04G0152500, ORGLA11G0149300, ORGLA01G0409000, ORGLA11G0005800, EPlOGLG00000003844, ORGLA04G0268900, ORGLA09G0021200,
ORGLA12G0113000, EPlOGLG00000027600, ORGLA02G0188900, ORGLA04G0260200, ORGLA09G0113300, ORGLA03G0051500, ORGLA02G0323200, EPlOGLG00000001588, ORGLA10G0011200, ORGLA08G0085800, EPlOGLG00000003095, ORGLA04G0209000, ORGLA04G0202400, ORGLA08G0032300, ORGLA08G0171400, ORGLA06G0043500, ORGLA04G0073400, ORGLA10G0073900, ORGLA03G0094200, ORGLA01G0229400, ORGLA08G0121700, ORGLA12G0049800, EPlOGLG00000014068, ORGLA02G0326600, ORGLA02G0048300,
ORGLA01G0388300, ORGLA03G0213500, EPlOGLG00000009431, ORGLA08G0030500, ORGLA03G0201300, ORGLA08G0146300, ORGLA08G0063500, EPlOGLG00000040454, ORGLA02G0337300, ORGLA12G0115400, ORGLA01G0166900, ORGLA11G0103700, ORGLA03G0345200, ORGLA05G0081700, ORGLA12G0120500, ORGLA05G0181500, ORGLA07G0162300, EPlOGLG00000011261, ORGLA07G0060200, ORGLA09G0087000, EPlOGLG00000019670, ORGLA08G0116700, ORGLA10G0006800, ORGLA09G0131400, ORGLA03G0361500,
EPlOGLG00000002494, EPlOGLG00000024503, EPlOGLG00000003701, EPlOGLG00000024288, ORGLA04G0135300, ORGLA07G0158700, EPlOGLG00000041015, ORGLA02G0179200, ORGLA05G0237200, EPlOGLG00000028953, EPlOGLG00000006542, ORGLA06G0083400, EPlOGLG00000033444, ORGLA02G0220200, EPlOGLG00000038284, ORGLA04G0000400, ORGLA08G0189200, ORGLA02G0196600, ORGLA05G0009100, EPlOGLG00000001262, ORGLA04G0011300, EPlOGLG00000029087, ORGLA04G0191100, ORGLA06G0246300, ORGLA11G0137900,
EPlOGLG00000020531, ORGLA03G0103800, ORGLA09G0127400, ORGLA04G0085400, ORGLA02G0069900, EPlOGLG00000001604, EPlOGLG00000012831, ORGLA03G0109700, ORGLA07G0028900, ORGLA05G0050100, ORGLA01G0262300, ORGLA04G0100300, EPlOGLG00000038897, EPlOGLG00000004225, EPlOGLG00000025435, ORGLA10G0093300, ORGLA04G0209600, ORGLA03G0305800, ORGLA01G0111700, ORGLA10G0022700, ORGLA10G0146700, ORGLA03G0379800, ORGLA03G0316800, EPlOGLG00000006210, ORGLA07G0024400,
EPlOGLG00000020224, ORGLA06G0186500, EPlOGLG00000004610, EPlOGLG00000030136, ORGLA03G0256700, EPlOGLG00000018274, ORGLA03G0024600, ORGLA12G0040100, ORGLA01G0293500, ORGLA11G0045700, ORGLA11G0170700, ORGLA07G0083600, ORGLA03G0390700, ORGLA06G0192500, ORGLA10G0166800, ORGLA07G0208200, ORGLA12G0065600, ORGLA05G0023200, ORGLA03G0009300, ORGLA03G0091200, ORGLA04G0139000, ORGLA05G0038100, ORGLA06G0180100, EPlOGLG00000002555, ORGLA05G0208400,
ORGLA12G0174000, ORGLA05G0093300, EPlOGLG00000040003, EPlOGLG00000020324, EPlOGLG00000009553, EPlOGLG00000021076, ORGLA03G0382900, ORGLA06G0109500, ORGLA11G0068500, ORGLA06G0022800, ORGLA03G0331100, ORGLA11G0156500, EPlOGLG00000009004, ORGLA03G0113500, EPlOGLG00000029935, ORGLA09G0011600, ORGLA06G0066400, ORGLA04G0152900, ORGLA04G0180800, ORGLA01G0355300, ORGLA10G0006200, ORGLA05G0046000, ORGLA03G0363300, ORGLA09G0132200, ORGLA02G0307500,
EPlOGLG00000019598, ORGLA06G0022900, EPlOGLG00000035844, ORGLA09G0110400, ORGLA05G0214800, ORGLA03G0045600, ORGLA10G0109600, ORGLA08G0133900, ORGLA02G0040800, ORGLA01G0299100, EPlOGLG00000027042, EPlOGLG00000035845, EPlOGLG00000037800, ORGLA07G0256900, ORGLA07G0264100, ORGLA05G0209100, ORGLA06G0230800, ORGLA01G0280400, ORGLA03G0376600, EPlOGLG00000031310, ORGLA09G0158600, EPlOGLG00000021599, ORGLA01G0363600, EPlOGLG00000017801, ORGLA06G0238200,
ORGLA02G0250400, EPlOGLG00000031551, ORGLA06G0130000, ORGLA03G0003700, ORGLA04G0231700, ORGLA07G0060900, ORGLA06G0116200, ORGLA10G0162800, EPlOGLG00000024620, EPlOGLG00000020216, ORGLA10G0010600, ORGLA05G0166300, ORGLA05G0243000, ORGLA06G0155900, ORGLA03G0344800, ORGLA01G0205900, ORGLA10G0063300, ORGLA09G0087600, EPlOGLG00000018991, ORGLA11G0060100, ORGLA08G0182000, ORGLA09G0131600, EPlOGLG00000020309, EPlOGLG00000028678, EPlOGLG00000025794,
ORGLA07G0046300, EPlOGLG00000003924, ORGLA03G0295900, EPlOGLG00000032032, ORGLA05G0235000, ORGLA10G0069900, ORGLA12G0199000, ORGLA07G0174500, EPlOGLG00000001253, ORGLA07G0173400, ORGLA01G0111300, ORGLA03G0087200, ORGLA04G0146600, ORGLA03G0036800, ORGLA10G0100500, EPlOGLG00000016483, ORGLA06G0228600, ORGLA06G0215000, ORGLA06G0230600, EPlOGLG00000013370, ORGLA02G0258200, ORGLA06G0174600, EPlOGLG00000032368, ORGLA03G0253100, ORGLA08G0056100,
ORGLA11G0051000, ORGLA05G0048200, EPlOGLG00000025417, ORGLA11G0180300, EPlOGLG00000001679, ORGLA04G0098200, EPlOGLG00000009957, ORGLA11G0178500, EPlOGLG00000034423, ORGLA10G0139100, EPlOGLG00000036162, ORGLA12G0091800, ORGLA01G0163900, ORGLA02G0020600, ORGLA03G0049700, EPlOGLG00000011518, ORGLA03G0065800, ORGLA01G0266400, ORGLA12G0041100, ORGLA01G0400700, EPlOGLG00000028641, ORGLA01G0313000, EPlOGLG00000013187, ORGLA12G0114000, ORGLA03G0360500,
EPlOGLG00000028271, ORGLA06G0178100, ORGLA11G0106200, ORGLA03G0315600, EPlOGLG00000009320, ORGLA06G0208700, ORGLA03G0306000, ORGLA04G0245000, ORGLA09G0181600, EPlOGLG00000007559, ORGLA12G0026400, EPlOGLG00000003815, ORGLA12G0144600, ORGLA03G0307100, ORGLA05G0137400, ORGLA07G0033100, ORGLA02G0194500, ORGLA07G0131800, ORGLA11G0145900, ORGLA02G0061800, ORGLA01G0006600, ORGLA10G0032100, ORGLA11G0028800, EPlOGLG00000036462, EPlOGLG00000039318,
ORGLA11G0149000, ORGLA07G0044500, ORGLA04G0203700, EPlOGLG00000040969, ORGLA05G0120100, ORGLA04G0273400, ORGLA02G0119400, ORGLA06G0214200, ORGLA04G0265400, ORGLA02G0043200, ORGLA03G0234300, ORGLA09G0101300, ORGLA05G0214600, EPlOGLG00000030311, ORGLA05G0184900, EPlOGLG00000026714, ORGLA02G0258600, ORGLA07G0023400, ORGLA03G0305900, ORGLA11G0221400, EPlOGLG00000005390, ORGLA03G0244600, ORGLA06G0227300, ORGLA05G0158300, ORGLA04G0131200,
ORGLA10G0071500, ORGLA08G0014500, ORGLA09G0037300, ORGLA01G0147500, ORGLA03G0147000, ORGLA06G0075500, ORGLA04G0138700, EPlOGLG00000039879, ORGLA05G0235600, EPlOGLG00000038572, EPlOGLG00000018021, ORGLA09G0059500, ORGLA12G0035700, ORGLA06G0088300, EPlOGLG00000040973, ORGLA07G0025700, ORGLA04G0211500, ORGLA08G0134100, ORGLA11G0045200, ORGLA03G0408500, ORGLA08G0144500, EPlOGLG00000034390, ORGLA03G0348200, EPlOGLG00000000898, ORGLA03G0354000,
ORGLA09G0111700, EPlOGLG00000029911, EPlOGLG00000036141, ORGLA03G0014100, ORGLA08G0181300, ORGLA12G0130700, ORGLA12G0126900, ORGLA01G0096200, EPlOGLG00000013635, ORGLA01G0116700, ORGLA03G0020200, EPlOGLG00000030215, ORGLA08G0140700, ORGLA04G0257900, ORGLA01G0040200, ORGLA04G0044200, ORGLA07G0225400, ORGLA09G0093700, ORGLA11G0165300, ORGLA09G0052800, EPlOGLG00000035884, EPlOGLG00000036726, ORGLA04G0233700, ORGLA07G0016500, EPlOGLG00000020471,
EPlOGLG00000030808, ORGLA02G0289100, ORGLA12G0057100, ORGLA04G0215800, ORGLA06G0286400, ORGLA06G0279200, EPlOGLG00000033626, ORGLA03G0416700, ORGLA01G0153900, EPlOGLG00000038649, ORGLA02G0081300, EPlOGLG00000037539, ORGLA03G0340100, ORGLA08G0184800, EPlOGLG00000004460, EPlOGLG00000013912, ORGLA01G0381300, ORGLA10G0039100, ORGLA02G0216600, ORGLA02G0058000, EPlOGLG00000029206, ORGLA10G0137400, ORGLA11G0093800, EPlOGLG00000027770, ORGLA05G0106200,
ORGLA12G0158900, EPlOGLG00000025276, ORGLA02G0329900, EPlOGLG00000005546, ORGLA06G0236600, ORGLA09G0064700, ORGLA01G0124500, ORGLA03G0308400, ORGLA08G0073600, ORGLA05G0116200, ORGLA12G0047000, EPlOGLG00000032278, ORGLA12G0006300, EPlOGLG00000035218, ORGLA04G0109600, ORGLA08G0061100, EPlOGLG00000030724, ORGLA08G0229200, ORGLA08G0128400, ORGLA05G0212500, ORGLA06G0155500, EPlOGLG00000020974, ORGLA09G0087700, EPlOGLG00000012132, ORGLA07G0246000,
ORGLA07G0248700, EPlOGLG00000040389, ORGLA03G0364700, ORGLA06G0202700, ORGLA02G0149500, EPlOGLG00000040689, ORGLA10G0025800, ORGLA01G0151900, ORGLA12G0053100, ORGLA01G0263700, ORGLA06G0076700, ORGLA05G0144900, ORGLA01G0034600, ORGLA08G0174000, EPlOGLG00000032239, ORGLA01G0062500, ORGLA04G0146900, EPlOGLG00000022485, ORGLA03G0404400, EPlOGLG00000011276, ORGLA05G0115000, ORGLA03G0144900, EPlOGLG00000035021, ORGLA08G0156000, ORGLA05G0101700,
ORGLA02G0082400, EPlOGLG00000040986, ORGLA10G0087400, ORGLA07G0192900, ORGLA01G0337900, ORGLA07G0227500, ORGLA02G0355600, ORGLA05G0139500, ORGLA03G0121200, ORGLA10G0076900, ORGLA02G0103000, ORGLA05G0076100, ORGLA01G0026800, EPlOGLG00000025323, ORGLA10G0129300, ORGLA07G0231700, ORGLA07G0182200, ORGLA01G0320700, ORGLA11G0089400, ORGLA02G0243100, ORGLA03G0327400, EPlOGLG00000008036, ORGLA07G0134100, ORGLA04G0166900, EPlOGLG00000014211,
EPlOGLG00000033254, ORGLA11G0148400, ORGLA09G0047400, ORGLA02G0219400, ORGLA03G0186200, ORGLA11G0176200, ORGLA02G0132100, EPlOGLG00000039291, EPlOGLG00000039511, ORGLA03G0325800, EPlOGLG00000018872, ORGLA03G0174500, ORGLA06G0234400, EPlOGLG00000012856, EPlOGLG00000020099, ORGLA05G0081600, EPlOGLG00000018361, ORGLA08G0045300, ORGLA01G0327900, ORGLA04G0231800, ORGLA02G0196000, ORGLA06G0060700, EPlOGLG00000004065, ORGLA09G0126000, ORGLA07G0149700,
ORGLA01G0238000, EPlOGLG00000009477, ORGLA07G0175600, ORGLA09G0079200, ORGLA05G0113600, ORGLA10G0093200, ORGLA02G0226700, EPlOGLG00000034918, ORGLA10G0073800, ORGLA01G0084300, ORGLA07G0236800, EPlOGLG00000011708, ORGLA12G0187700, ORGLA04G0254900, ORGLA01G0106400, ORGLA05G0071800, ORGLA01G0321800, ORGLA03G0088900, EPlOGLG00000038261, EPlOGLG00000035892, ORGLA01G0022900, ORGLA08G0084000, ORGLA03G0171700, ORGLA02G0057500, ORGLA03G0023200,
ORGLA09G0113600, ORGLA01G0051600, EPlOGLG00000006324, ORGLA12G0157400, ORGLA02G0360600, ORGLA01G0068500, ORGLA03G0227200, EPlOGLG00000003566, ORGLA01G0150300, EPlOGLG00000029857, ORGLA04G0234200, ORGLA11G0132700, ORGLA10G0004200, ORGLA09G0164600, ORGLA02G0166900, ORGLA09G0018600, ORGLA04G0035400, ORGLA05G0225100, ORGLA03G0170300, EPlOGLG00000037621, ORGLA11G0095000, ORGLA04G0070400, EPlOGLG00000019093, ORGLA10G0123900, EPlOGLG00000024576,
ORGLA09G0061200, ORGLA05G0121300, ORGLA05G0199400, ORGLA10G0157300, EPlOGLG00000001860, ORGLA09G0173700, ORGLA09G0023000, ORGLA02G0021200, EPlOGLG00000029786, ORGLA07G0154400, ORGLA02G0255200, ORGLA04G0059800, ORGLA05G0145500, ORGLA07G0049400, ORGLA07G0173500, ORGLA08G0178900, ORGLA02G0025100, ORGLA11G0094300, ORGLA02G0232100, ORGLA03G0385300, ORGLA04G0212100, ORGLA09G0136800, EPlOGLG00000019378, ORGLA03G0341300, ORGLA01G0402100,
ORGLA07G0142800, ORGLA03G0248200, ORGLA06G0035000, ORGLA03G0046200, EPlOGLG00000034163, ORGLA01G0351600, ORGLA01G0019000, ORGLA07G0243900, ORGLA08G0094900, ORGLA06G0013600, ORGLA03G0172600, ORGLA03G0345900, ORGLA08G0026200, ORGLA05G0027400, ORGLA01G0353900, ORGLA02G0288700, ORGLA07G0053800, EPlOGLG00000020804, ORGLA01G0063400, ORGLA03G0223800, EPlOGLG00000034532, ORGLA07G0116100, ORGLA01G0043100, EPlOGLG00000031321, ORGLA10G0119400,
EPlOGLG00000000896, ORGLA04G0090600, ORGLA07G0177600, ORGLA03G0062000, EPlOGLG00000024201, ORGLA11G0181700, ORGLA10G0167900, ORGLA05G0023100, ORGLA09G0114000, ORGLA04G0236600, ORGLA02G0308300, ORGLA06G0055300, ORGLA12G0200400, ORGLA01G0118300, ORGLA04G0121300, ORGLA05G0155700, ORGLA09G0109200, ORGLA03G0400300, ORGLA08G0003900, ORGLA04G0116300, EPlOGLG00000006582, ORGLA09G0120200, EPlOGLG00000012625, EPlOGLG00000022401, ORGLA10G0138000,
ORGLA11G0139200, ORGLA08G0094700, ORGLA10G0021800, ORGLA01G0065500, ORGLA10G0080700, ORGLA10G0062500, ORGLA11G0121600, ORGLA06G0283100, ORGLA06G0229100, ORGLA05G0236700, ORGLA08G0022000, EPlOGLG00000033595, ORGLA08G0166600, ORGLA02G0081000, ORGLA06G0000300, EPlOGLG00000018697, ORGLA05G0012200, ORGLA05G0163100, ORGLA01G0254900, ORGLA06G0065600, ORGLA06G0290400, EPlOGLG00000040727, EPlOGLG00000026953, ORGLA06G0072300, ORGLA04G0134800,
ORGLA02G0240900, ORGLA02G0068900, ORGLA07G0187000, ORGLA01G0197600, ORGLA06G0077400, EPlOGLG00000038661, ORGLA08G0195400, ORGLA07G0011400, ORGLA04G0108800, ORGLA08G0003500, ORGLA06G0008100, ORGLA10G0102900, ORGLA05G0051900, ORGLA11G0044600, EPlOGLG00000031507, ORGLA09G0115100, ORGLA02G0115500, ORGLA02G0193600, ORGLA06G0041000, EPlOGLG00000028647, ORGLA04G0199300, ORGLA10G0042500, EPlOGLG00000035643, EPlOGLG00000032549, EPlOGLG00000034379,
ORGLA06G0027800, ORGLA01G0278900, EPlOGLG00000011729, ORGLA08G0128600, ORGLA03G0122700, ORGLA04G0236700, ORGLA03G0348900, ORGLA06G0068500, ORGLA11G0055600, ORGLA07G0235300, ORGLA03G0181300, ORGLA01G0113300, ORGLA08G0110000, ORGLA07G0193000, EPlOGLG00000011636, ORGLA11G0166900, ORGLA04G0211700, EPlOGLG00000033718, ORGLA06G0005300, EPlOGLG00000032206, ORGLA04G0241500, EPlOGLG00000031428, ORGLA07G0189000, ORGLA05G0108200, ORGLA01G0385400,
EPlOGLG00000003103, EPlOGLG00000020022, ORGLA12G0142000, ORGLA05G0163700, ORGLA02G0044000, ORGLA04G0282000, ORGLA08G0216800, EPlOGLG00000025891, ORGLA08G0140800, ORGLA05G0231300, ORGLA07G0200700, EPlOGLG00000002303, EPlOGLG00000009500, EPlOGLG00000035842, ORGLA04G0077800, ORGLA06G0020400, ORGLA01G0011500, ORGLA05G0022200, ORGLA01G0214800, ORGLA08G0104700, ORGLA03G0291600, ORGLA03G0201600, ORGLA01G0005000, ORGLA07G0005500, ORGLA06G0169100,
ORGLA08G0180100, EPlOGLG00000029960, ORGLA05G0189000, ORGLA01G0372400, ORGLA08G0137300, ORGLA03G0096700, ORGLA06G0015000, ORGLA02G0360500, ORGLA03G0379700, EPlOGLG00000018238, EPlOGLG00000030625, EPlOGLG00000028801, EPlOGLG00000031736, ORGLA07G0178800, EPlOGLG00000002244, EPlOGLG00000038894, ORGLA03G0186800, ORGLA10G0080300, ORGLA03G0227400, ORGLA08G0192600, ORGLA11G0039200, ORGLA03G0107700, ORGLA11G0147600, ORGLA03G0288000, ORGLA06G0044800,
ORGLA08G0051300, ORGLA02G0156700, EPlOGLG00000038449, EPlOGLG00000038668, ORGLA12G0155300, ORGLA12G0139600, ORGLA12G0207400, ORGLA01G0023800, ORGLA11G0139500, EPlOGLG00000039798, EPlOGLG00000000997, ORGLA01G0224700, EPlOGLG00000022946, ORGLA06G0025300, ORGLA07G0226800, ORGLA02G0358600, EPlOGLG00000020285, ORGLA03G0027700, ORGLA02G0065000, ORGLA01G0233200, ORGLA01G0106300, ORGLA11G0108100, ORGLA04G0067000, EPlOGLG00000002524, ORGLA06G0180300,
ORGLA03G0405800, ORGLA10G0085300, ORGLA02G0127400, ORGLA07G0179000, ORGLA12G0139700, ORGLA07G0140400, ORGLA02G0026400, ORGLA03G0301200, ORGLA02G0132200, ORGLA01G0406000, EPlOGLG00000040976, ORGLA07G0215600, ORGLA06G0282400, EPlOGLG00000007846, EPlOGLG00000010106, ORGLA02G0257800, ORGLA11G0033000, EPlOGLG00000031449, ORGLA03G0245400, ORGLA09G0148300, ORGLA02G0360400, ORGLA08G0095700, ORGLA02G0100800, ORGLA01G0035900, ORGLA05G0176500,
ORGLA12G0093200, ORGLA01G0201800, ORGLA02G0218200, ORGLA09G0037700, ORGLA02G0003900, EPlOGLG00000020210, ORGLA02G0211100, ORGLA09G0045400, EPlOGLG00000016297, ORGLA07G0100400, ORGLA04G0115300, EPlOGLG00000013551, EPlOGLG00000019953, ORGLA06G0060000, ORGLA03G0042000, ORGLA04G0082800, ORGLA03G0279500, ORGLA12G0055100, EPlOGLG00000033560, ORGLA10G0115700, ORGLA08G0098600, ORGLA01G0380000, EPlOGLG00000032262, ORGLA03G0310500, ORGLA12G0091200,
ORGLA12G0159200, ORGLA04G0267000, EPlOGLG00000005099, ORGLA01G0107300, ORGLA08G0022800, ORGLA01G0074100, ORGLA01G0203500, ORGLA01G0233300, ORGLA12G0188000, ORGLA07G0236500, ORGLA02G0172600, ORGLA03G0244400, ORGLA02G0074300, ORGLA06G0098800, EPlOGLG00000025988, ORGLA11G0223100, ORGLA02G0269700, ORGLA02G0331000, ORGLA11G0174800, ORGLA03G0212600, ORGLA06G0300800, ORGLA04G0212200, EPlOGLG00000004293, ORGLA03G0412300, ORGLA01G0162700,
ORGLA11G0082700, ORGLA09G0152300, ORGLA09G0102900, ORGLA09G0030500, ORGLA04G0253900, ORGLA04G0171800, ORGLA01G0406400, ORGLA09G0079700, ORGLA04G0232600, ORGLA07G0146800, ORGLA09G0034000, ORGLA06G0117100, ORGLA11G0126500, ORGLA09G0043800, ORGLA10G0128000, ORGLA06G0104300, EPlOGLG00000012386, ORGLA01G0382100, ORGLA05G0191100, ORGLA01G0300700, ORGLA06G0123900, EPlOGLG00000032225, EPlOGLG00000039862, ORGLA05G0051000, EPlOGLG00000017994,
EPlOGLG00000012340, ORGLA02G0285000, ORGLA03G0296800, ORGLA09G0122400, ORGLA03G0132900, ORGLA05G0019300, ORGLA02G0331200, ORGLA01G0270400, ORGLA07G0057400, EPlOGLG00000003176, ORGLA11G0000100, ORGLA01G0038600, ORGLA02G0160700, ORGLA12G0170700, EPlOGLG00000033271, EPlOGLG00000025431, ORGLA06G0047300, ORGLA03G0212700, ORGLA06G0183100, ORGLA12G0047600, ORGLA01G0313600, ORGLA12G0035800, ORGLA12G0140800, ORGLA12G0129800, ORGLA03G0263200,
ORGLA06G0098300, ORGLA02G0001900, EPlOGLG00000036353, ORGLA01G0343700, ORGLA09G0079600, ORGLA02G0065500, ORGLA06G0021800, ORGLA02G0267600, ORGLA02G0132500, ORGLA02G0014700, ORGLA02G0231700, ORGLA07G0120000, EPlOGLG00000004254, ORGLA03G0056400, ORGLA01G0210300, ORGLA07G0136000, EPlOGLG00000020205, EPlOGLG00000016684, ORGLA12G0030200, ORGLA01G0319800, ORGLA02G0331400, ORGLA07G0034600, ORGLA12G0053500, ORGLA03G0393600, ORGLA09G0156200,
EPlOGLG00000025586, ORGLA01G0037300, ORGLA06G0024300, ORGLA08G0123900, EPlOGLG00000005777, ORGLA03G0221600, ORGLA06G0010900, ORGLA03G0121100, EPlOGLG00000015367, ORGLA02G0202200, ORGLA01G0180000, EPlOGLG00000017177, ORGLA01G0164300, ORGLA02G0349000, ORGLA02G0099200, ORGLA01G0071100, ORGLA07G0041400, EPlOGLG00000029400, ORGLA10G0022900, ORGLA06G0189600, ORGLA10G0017500, ORGLA05G0149400, ORGLA01G0310800, ORGLA02G0309200, EPlOGLG00000018676,
ORGLA11G0152800, ORGLA02G0042400, ORGLA03G0275100, ORGLA07G0007600, ORGLA09G0133700, ORGLA01G0369900, ORGLA03G0366300, ORGLA08G0063100, ORGLA01G0283800, ORGLA08G0031800, ORGLA03G0409100, EPlOGLG00000033410, ORGLA01G0408900, ORGLA06G0068700, ORGLA01G0008300, ORGLA02G0163000, EPlOGLG00000025167, ORGLA03G0309300, EPlOGLG00000032329, ORGLA07G0006200, ORGLA12G0024700, EPlOGLG00000012793, ORGLA08G0071400, ORGLA10G0023000, ORGLA11G0172100,
ORGLA05G0161100, ORGLA02G0166300, ORGLA04G0210600, ORGLA09G0158000, ORGLA01G0015500, EPlOGLG00000038561, ORGLA12G0029200, ORGLA10G0009200, ORGLA12G0019100, ORGLA05G0094200, ORGLA07G0017200, ORGLA10G0049300, ORGLA07G0196900, ORGLA04G0126500, ORGLA04G0140300, ORGLA01G0079500, ORGLA06G0058400, ORGLA04G0104500, EPlOGLG00000001924, ORGLA03G0041600, EPlOGLG00000023975, ORGLA07G0182500, ORGLA02G0240300, ORGLA08G0162800, ORGLA06G0201800,
EPlOGLG00000001630, ORGLA02G0099900, ORGLA03G0258600, EPlOGLG00000020023, ORGLA09G0143100, ORGLA11G0102300, ORGLA04G0281300, ORGLA03G0373400, ORGLA08G0221900, ORGLA01G0334300, ORGLA12G0004400, ORGLA01G0038500, ORGLA07G0082700, ORGLA01G0067300, ORGLA05G0189500, ORGLA05G0026700, ORGLA10G0132300, ORGLA12G0146900, ORGLA12G0203900, ORGLA04G0159400, ORGLA05G0044000, EPlOGLG00000020970, ORGLA02G0236600, EPlOGLG00000029616, EPlOGLG00000018842,
ORGLA08G0033300, ORGLA04G0164500, ORGLA05G0129600, ORGLA06G0207500, ORGLA02G0110800, EPlOGLG00000033977, ORGLA06G0086100, ORGLA07G0128800, EPlOGLG00000016080, ORGLA06G0257400, ORGLA12G0114100, EPlOGLG00000035846, ORGLA02G0022600, ORGLA04G0186900, ORGLA11G0123700, ORGLA04G0225300, ORGLA10G0074400, ORGLA07G0194800, ORGLA08G0218800, ORGLA01G0183400, ORGLA02G0088300, EPlOGLG00000029813, ORGLA11G0130000, ORGLA03G0317400, ORGLA04G0055400,
ORGLA03G0046600, ORGLA07G0067000, EPlOGLG00000001881, ORGLA04G0165500, ORGLA07G0238600, ORGLA06G0092800, EPlOGLG00000033367, ORGLA01G0336000, ORGLA02G0292400, ORGLA04G0068400, ORGLA04G0210800, EPlOGLG00000018593, ORGLA04G0152700, ORGLA02G0272500, ORGLA06G0005700, ORGLA11G0100100, EPlOGLG00000017799, EPlOGLG00000032723, ORGLA01G0168100, ORGLA07G0262700, ORGLA04G0032100, ORGLA08G0201500, ORGLA01G0270300, ORGLA05G0014200, EPlOGLG00000034280,
ORGLA02G0111600, EPlOGLG00000012933, EPlOGLG00000003920, ORGLA06G0072700, ORGLA01G0004300, EPlOGLG00000013779, EPlOGLG00000009887, ORGLA05G0094700, ORGLA02G0150200, ORGLA06G0193400, ORGLA03G0084100, ORGLA08G0192700, EPlOGLG00000031678, ORGLA09G0124200, ORGLA05G0054900, ORGLA04G0155500, ORGLA06G0113000, ORGLA05G0164600, ORGLA07G0164800, ORGLA09G0158100, ORGLA02G0081700, EPlOGLG00000033616, ORGLA06G0096000, EPlOGLG00000022119, ORGLA10G0118300,
EPlOGLG00000032662, ORGLA02G0351500, ORGLA08G0115100, ORGLA11G0142000, EPlOGLG00000034145, ORGLA01G0387800, ORGLA07G0229400, ORGLA05G0077700, ORGLA10G0115900, ORGLA02G0161600, ORGLA03G0317600, ORGLA01G0282700, EPlOGLG00000033765, ORGLA12G0060600, EPlOGLG00000029588, ORGLA02G0357500, ORGLA03G0119500, ORGLA03G0027800, EPlOGLG00000030651, EPlOGLG00000023446, ORGLA04G0172400, ORGLA09G0095000, EPlOGLG00000036753, ORGLA07G0260900, EPlOGLG00000030931
